Glucose-6-phosphate Dehydrogenase Deficiency (SMP0120802, PW122063)

Organism: Rattus norvegicus
Category: Metabolite Pathway / Disease
Propagated by homology from PW000494

Summary:
Glucose-6-phosphate dehydrogenase deficiency, also called G6PDD, is a very common inherited inborn error of metabolism (IEM) that is characterized by a defect in the glucose-6-phosphate dehydrogenase gene. Glucose-6-phosphate dehydrogenase (G6PD) is an enzyme in the pentose phosphate pathway. G6PD converts glucose-6-phosphate into 6-phosphoglucono-delta-lactone. This reaction supplies reducing energy to cells by maintaining high levels of NADPH inside cells, especially red blood cells. NADPH helps maintain the supply of reduced glutathione that is used to eliminate free radicals that cause oxidative damage in red blood cells. G6PDD is an X-linked genetic disorder that primarily affects males and predisposes affected individuals to red blood cell breakdown, which is called hemolysis. About 400 million people (1 in 20) have G6PDD globally and it is particularly common in certain parts of Africa, Asia, the Mediterranean, and the Middle East. Carriers of the G6PDD allele may be partially protected against malaria, which explains the higher incidence of this genetic defect in people coming from countries that have or historically had malaria. While the vast majority of affected individuals are male, females can be clinically affected due to unfavourable lyonization, where random inactivation of an X-chromosome in certain cells creates a population of G6PD-deficient red blood cells coexisting with unaffected red blood cells. As noted above, G6PDD mainly affects the redox capacity of red blood cells, which carry oxygen from the lungs to tissues throughout the body. The most common medical problem associated with G6PDD is hemolytic anemia, which occurs when red blood cells are destroyed faster than the body can replace them. This type of anemia leads to paleness, yellowing of the skin and whites of the eyes (jaundice), dark urine, shortness of breath, fatigue, and a rapid heart rate. In individuals with G6PDD, hemolytic anemia is most often triggered by bacterial or viral infections or by certain drugs (such as some antibiotics, aspirin, quinine and other antimalarials derived from quinine). Hemolytic anemia can also occur after inhaling fava plant pollen or consuming fava beans (a reaction called favism). In newborns, G6PDD is also a significant cause of mild to severe jaundice. Many people with G6PDD, however, are asymptomatic.

Reactions:
1. β-D-Glucose 6-phosphate + NADP => Gluconolactone + NADPH; enzyme: Glucose-6-phosphate 1-dehydrogenase (G6pd); EC 1.1.1.49; in Cytosol
2. Gluconolactone + Water => 6-Phosphogluconic acid; enzyme: 6-phosphogluconolactonase (Pgls); EC 3.1.1.31; in Cytosol
3. 6-Phosphogluconic acid + NADP => D-Ribulose 5-phosphate + Carbon dioxide + NADPH; in Cytosol
4. D-Ribulose 5-phosphate <=> D-Ribose 5-phosphate; enzyme: Ribose 5-phosphate isomerase A (Rpia); EC 5.3.1.6; in Cytosol
5. Adenosine triphosphate + D-Ribose 5-phosphate <=> Adenosine monophosphate + Phosphoribosyl pyrophosphate; enzyme: Ribose-phosphate pyrophosphokinase 3 (Prps1); EC 2.7.6.1; in Cytosol
6. D-Ribulose 5-phosphate => Xylulose 5-phosphate; enzyme: Ribulose-phosphate 3-epimerase; EC 5.1.3.1; in Cytosol
7. Xylulose 5-phosphate + D-Erythrose 4-phosphate <=> D-Glyceraldehyde 3-phosphate + Fructose 6-phosphate; enzyme: Transketolase (Tkt); EC 2.2.1.1; in Cytosol
8. Adenosine triphosphate + Fructose 6-phosphate => Adenosine diphosphate + Fructose 1,6-bisphosphate; enzyme: 6-phosphofructokinase, liver type (Pfkl); EC 2.7.1.11; in Cytosol
9. Fructose 1,6-bisphosphate <=> Dihydroxyacetone phosphate + D-Glyceraldehyde 3-phosphate; enzyme: Fructose-bisphosphate aldolase A (Aldoa); EC 4.1.2.13; in Cytosol
10. D-Glyceraldehyde 3-phosphate + Acetaldehyde <=> Deoxyribose 5-phosphate; enzyme: Deoxyribose-phosphate aldolase (Dera); EC 4.1.2.4; in Cytosol
11. Fructose 1,6-bisphosphate + Water => Phosphate + Fructose 6-phosphate; enzyme: Fructose-1,6-bisphosphatase 1 (Fbp1); EC 3.1.3.11; in Cytosol
12. Fructose 6-phosphate <=> Glucose 6-phosphate; enzyme: Glucose-6-phosphate isomerase (Gpi); EC 5.3.1.9; in Cytosol
13. D-Erythrose 4-phosphate + Fructose 6-phosphate <=> D-Sedoheptulose 7-phosphate + D-Glyceraldehyde 3-phosphate; enzyme: Transaldolase (Taldo1); EC 2.2.1.2; in Cytosol
14. D-Sedoheptulose 7-phosphate + D-Glyceraldehyde 3-phosphate <=> Xylulose 5-phosphate + D-Ribose 5-phosphate; enzyme: Transketolase (Tkt); EC 2.2.1.1; in Cytosol
15. Adenosine triphosphate + D-Ribose => Adenosine diphosphate + D-Ribose 5-phosphate; enzyme: Ribokinase (Rbks); EC 2.7.1.15; in Cytosol
16. Ribose 1-phosphate <=> D-Ribose 5-phosphate; enzyme: Phosphoglucomutase-1 (Pgm1); EC 5.4.2.2; in Cytosol
17. Deoxyribose 1-phosphate + Adenosine triphosphate <=> Deoxyribose 5-phosphate + Adenosine diphosphate; enzyme: Ribokinase (Rbks); EC 2.7.1.15; in Cytosol
18. β-D-Glucose 6-phosphate <=> Glucose 6-phosphate; enzyme: Glucose-6-phosphate isomerase (Gpi); EC 5.3.1.9; in Cytosol

Linked pathways:
Histidine Metabolism (SMP0000044) via Phosphoribosyl pyrophosphate; Glycolysis (SMP0000040) via D-Glyceraldehyde 3-phosphate, Fructose 6-phosphate; Pyrimidine Metabolism (SMP0000046) via Phosphoribosyl pyrophosphate; Purine Metabolism (SMP0000050) via Phosphoribosyl pyrophosphate; Phenylalanine and Tyrosine Metabolism (SMP0000008) via D-Erythrose 4-phosphate; Vitamin B6 Metabolism (SMP0000017) via D-Erythrose 4-phosphate

Proteins:
Transketolase (Tkt, P50137); Transaldolase (Taldo1, Q6PCV1); Deoxyribose-phosphate aldolase (Dera, F1M1H0); Glucose-6-phosphate 1-dehydrogenase (G6pd, P05370); 6-phosphogluconolactonase (Pgls, P85971); Ribose 5-phosphate isomerase A (Rpia, D4A7L6); Ribokinase (Rbks, D3ZVU4); Ribulose-phosphate 3-epimerase; Glucose-6-phosphate isomerase (Gpi, Q6P6V0); Phosphoglucomutase-1 (Pgm1, P38652); Ribose-phosphate pyrophosphokinase 1 (Prps1, Q5M8A4); ATP-dependent 6-phosphofructokinase, liver type (Pfkl, P30835); Fructose-1,6-bisphosphatase 1 (Fbp1, Q64594); Fructose-bisphosphate aldolase A (Aldoa, Q63038)

Metabolites:
6-Phosphogluconic acid; Acetaldehyde; Adenosine diphosphate; Adenosine monophosphate; Adenosine triphosphate; Carbon dioxide; D-Erythrose 4-phosphate; D-Glyceraldehyde 3-phosphate; D-Ribose; D-Ribose 5-phosphate; D-Ribulose 5-phosphate; D-Sedoheptulose 7-phosphate; Deoxyribose 1-phosphate; Deoxyribose 5-phosphate; Dihydroxyacetone phosphate; Fructose 1,6-bisphosphate; Fructose 6-phosphate; Gluconolactone; Glucose 6-phosphate; NADP; NADPH; Phosphate; Phosphoribosyl pyrophosphate; Ribose 1-phosphate; Water; Xylulose 5-phosphate; β-D-Glucose 6-phosphate

References:
PMID 27040960, PMID 5338874, PMID 24101478, PMID 8224913, PMID 22673903, PMID 2822704, PMID 2555779, PMID 2154494